One subsystem of EMBL GEMs Maribacter forsetii DSM 18668, a genome-scale metabolic model of Maribacter forsetii DSM 18668: 15 reactions and 4 genes.
The model file names no subsystems; reactions are grouped by the subsystem or pathway that their identifiers have in BiGG, VMH, KEGG or MetaCyc, so a group may be only a fragment of its pathway.

1. 2-oxobutanoate transport via diffusion (extracellular to periplasm)
   2-Oxobutanoate [extracellular space] <-> 2-Oxobutanoate [periplasm]
   Genes: WP_036156260.1 or WP_051941680.1

2. 3-methylbutanoic acid transport via diffusion (extracellular to periplasm)
   3-Methylbutanoic acid [extracellular space] <-> 3-Methylbutanoic acid [periplasm]
   Genes: WP_036156260.1 or WP_051941680.1

3. 3OXOADPt LPAREN ex RPAREN
   3-Oxoadipate [extracellular space] <-> 3-Oxoadipate [periplasm]

4. 4-hydroxybenzaldehyde transport via diffusion (extracellular to periplasm)
   4-Hydroxybenzaldehyde [extracellular space] <-> 4-Hydroxybenzaldehyde [periplasm]
   Genes: WP_036156260.1 or WP_051941680.1

5. Arsenate transporter (extracellular to periplasm)
   Arsenate [extracellular space] <-> Arsenate [periplasm]
   Genes: WP_036156260.1 or WP_051941680.1

6. Benzaldehyde transport via diffusion (Extra-organism to periplasm)
   Benzaldehyde [periplasm] <-> Benzaldehyde [extracellular space]
   Genes: WP_036156260.1 or WP_051941680.1

7. CHOLS LPAREN ex RPAREN
   Choline sulfate [extracellular space] <-> Choline sulfate [periplasm]
   Genes: WP_036154275.1

8. Coprogen transport via ton system (extracellular)
   Coprogen [extracellular space] + H+ [periplasm] -> H+ [cytosol] + Coprogen [periplasm]

9. Fe-enterobactin transport via ton system (extracellular)
   Fe-enterobactin [extracellular space] + H+ [periplasm] -> H+ [cytosol] + Fe-enterobactin [periplasm]

10. Guanine transport via diffusion (extracellular to periplasm)
   Guanine [extracellular space] <-> Guanine [periplasm]
   Genes: WP_036156260.1 or WP_051941680.1

11. 4-hydroxyphenylacetate transport via diffusion (extracellular to periplasm)
   4-Hydroxyphenylacetate [extracellular space] <-> 4-Hydroxyphenylacetate [periplasm]
   Genes: WP_036151264.1

12. Isobutyrate transport via diffusion (extracellular to periplasm)
   Isobutyrate [extracellular space] <-> Isobutyrate [periplasm]
   Genes: WP_036156260.1 or WP_051941680.1

13. KDO(2)-lipid IV A transport via vector (periplasm to extracellular)
   KDO(2)-lipid IV(A) [periplasm] -> KDO(2)-lipid IV(A) [extracellular space]

14. Oxalate:Formate antiporter (extracellular to periplasm)
   Oxalate [extracellular space] <-> Oxalate [periplasm]
   Genes: WP_036156260.1 or WP_051941680.1

15. Toluene  outer membrane porin transport
   Toluene [extracellular space] <-> Toluene [periplasm]
   Genes: WP_036156260.1 or WP_051941680.1

Genes: WP_036156260.1, WP_051941680.1, WP_036154275.1, WP_036151264.1

Subsystem: Transport, Outer Membrane